Organism: Gelidibacter salicanalis. Proteins placed by automatic annotation (unreviewed entries).

Sub-pathway: L-histidine from 5-phospho-alpha-D-ribose 1-diphosphate
Step 1 of 9: ATP phosphoribosyltransferase (EC 2.4.2.17). Genes: hisG (ES711_15090, A0A5C7ABB6)
  1-(5-phospho-beta-D-ribosyl)-ATP + diphosphate = 5-phospho-alpha-D-ribose 1-diphosphate + ATP [RHEA:18473]
Step 3 of 9: phosphoribosyl-AMP cyclohydrolase (EC 3.5.4.19); phosphoribosyl-ATP diphosphatase (EC 3.6.1.31). Genes: hisI (ES711_15125, A0A5C7AGF6)
  1-(5-phospho-beta-D-ribosyl)-5'-AMP + H2O = 1-(5-phospho-beta-D-ribosyl)-5-[(5-phospho-beta-D-ribosylamino)methylideneamino]imidazole-4-carboxamide [RHEA:20049]
  1-(5-phospho-beta-D-ribosyl)-ATP + H2O = 1-(5-phospho-beta-D-ribosyl)-5'-AMP + diphosphate + H(+) [RHEA:22828]
Step 4 of 9: 1-(5-phosphoribosyl)-5-[(5-phosphoribosylamino)methylideneamino]imidazole-4-carboxamide isomerase (EC 5.3.1.16). Genes: hisA (ES711_15115, A0A5C7ADT8)
  1-(5-phospho-beta-D-ribosyl)-5-[(5-phospho-beta-D-ribosylamino)methylideneamino]imidazole-4-carboxamide = 5-[(5-phospho-1-deoxy-D-ribulos-1-ylimino)methylamino]-1-(5-phospho-beta-D-ribosyl)imidazole-4-carboxamide [RHEA:15469]
Step 5 of 9: imidazole glycerol-phosphate synthase (EC 4.3.2.10). Genes: hisF (ES711_15120, A0A5C7ACP4)
  5-[(5-phospho-1-deoxy-D-ribulos-1-ylimino)methylamino]-1-(5-phospho-beta-D-ribosyl)imidazole-4-carboxamide + L-glutamine = D-erythro-1-(imidazol-4-yl)glycerol 3-phosphate + 5-amino-1-(5-phospho-beta-D-ribosyl)imidazole-4-carboxamide + L-glutamate + H(+) [RHEA:24793]
Step 5 of 9: imidazole glycerol-phosphate synthase (EC 4.3.2.10); glutaminase (EC 3.5.1.2). Genes: hisH (ES711_15110, A0A5C7AII7)
  5-[(5-phospho-1-deoxy-D-ribulos-1-ylimino)methylamino]-1-(5-phospho-beta-D-ribosyl)imidazole-4-carboxamide + L-glutamine = D-erythro-1-(imidazol-4-yl)glycerol 3-phosphate + 5-amino-1-(5-phospho-beta-D-ribosyl)imidazole-4-carboxamide + L-glutamate + H(+) [RHEA:24793]
  L-glutamine + H2O = L-glutamate + NH4(+) [RHEA:15889]
Step 6 of 9: imidazoleglycerol-phosphate dehydratase (EC 4.2.1.19); histidinol-phosphatase (EC 3.1.3.15). Genes: hisB (ES711_15105, A0A5C7AB46)
  D-erythro-1-(imidazol-4-yl)glycerol 3-phosphate = 3-(imidazol-4-yl)-2-oxopropyl phosphate + H2O [RHEA:11040]
  L-histidinol phosphate + H2O = L-histidinol + phosphate [RHEA:14465]
Step 7 of 9: histidinol-phosphate transaminase (EC 2.6.1.9). Genes: hisC (ES711_15100, A0A5C7AA37)
  L-histidinol phosphate + 2-oxoglutarate = 3-(imidazol-4-yl)-2-oxopropyl phosphate + L-glutamate [RHEA:23744]
Step 9 of 9: histidinol dehydrogenase (EC 1.1.1.23). Genes: hisD (ES711_15095, A0A5C7ACQ4)
  L-histidinol + 2 NAD(+) + H2O = L-histidine + 2 NADH + 3 H(+) [RHEA:20641]

Pathway: L-histidine biosynthesis (amino-acid biosynthesis) in Gelidibacter salicanalis.
